Organism: Fragaria vesca
Source: MapMan bin assignment (PLAZA 5.0)

Genes assigned to this bin (2):
- FvH4_3g04570
- FvH4_6g14210

MapMan bin: Protein homeostasis > ubiquitin-proteasome system > N-degron pathways > Pro/N-degron pathway > GID ubiquitination complex > component GID8
Identifier: 19.2.1.3.1.8
Parent bin: Protein homeostasis > ubiquitin-proteasome system > N-degron pathways > Pro/N-degron pathway > GID ubiquitination complex
